Lipopolysaccharide biosynthesis in Donghicola tyrosinivorans

Class: Bacterial outer membrane biogenesis. Proteins placed by automatic annotation (unreviewed entries).

Member: 3-deoxy-8-phosphooctulonate synthase (EC 2.5.1.55). Genes: kdsA (CLV74_10375, A0A2T0WXT9)
  D-arabinose 5-phosphate + phosphoenolpyruvate + H2O = 3-deoxy-alpha-D-manno-2-octulosonate-8-phosphate + phosphate [RHEA:14053]
